UMP biosynthesis via de novo pathway in Phaseolus vulgaris

Class: Pyrimidine metabolism. Proteins placed by automatic annotation (unreviewed entries).

Sub-pathway: (S)-dihydroorotate from bicarbonate
Step 1 of 3: carbamoyl-phosphate synthase (ammonia) (EC 6.3.4.16). Genes: PHAVU_005G137400g (V7BW39)
  hydrogencarbonate + NH4(+) + 2 ATP = carbamoyl phosphate + 2 ADP + phosphate + 2 H(+) [RHEA:18029]
Step 2 of 3: aspartate carbamoyltransferase (EC 2.1.3.2). Genes: PHAVU_008G270600g (V7B8W0)
  carbamoyl phosphate + L-aspartate = N-carbamoyl-L-aspartate + phosphate + H(+) [RHEA:20013]
Step 3 of 3: dihydroorotase (EC 3.5.2.3). Genes: PHAVU_011G119600g (V7AGP8), PHAVU_010G107600g (V7ARE8)
  (S)-dihydroorotate + H2O = N-carbamoyl-L-aspartate + H(+) [RHEA:24296]

Sub-pathway: orotate from (S)-dihydroorotate (quinone route)
Step 1 of 1: dihydroorotate dehydrogenase (quinone) (EC 1.3.5.2). Genes: PHAVU_007G014700g (V7BB04)
  (S)-dihydroorotate + a quinone = orotate + a quinol [RHEA:30187]

Sub-pathway: UMP from orotate
Step 2 of 2: orotidine-5'-phosphate decarboxylase (EC 4.1.1.23); orotate phosphoribosyltransferase (EC 2.4.2.10). Genes: PHAVU_011G207800g (V7ALN3), PHAVU_005G029300g (V7BV82)
  orotidine 5'-phosphate + H(+) = UMP + CO2 [RHEA:11596]
  orotidine 5'-phosphate + diphosphate = orotate + 5-phospho-alpha-D-ribose 1-diphosphate [RHEA:10380]
